Organism: Fusarium gaditjirri. Proteins placed by automatic annotation (unreviewed entries).

Other members. Genes: FGADI_11536 (A0A8H4WPG4)

Pathway: N-glycan degradation (glycan metabolism) in Fusarium gaditjirri.
